Phvul.003G248500 targets (part 1 of 3)
Phaseolus vulgaris, PlantRegMap

Method: promoter scan with the factor's binding motif, no further support

Genes with the motif in their promoter (4052):
Phvul.001G000600 Phvul.001G001700 Phvul.001G002000 Phvul.001G003300 Phvul.001G003400 Phvul.001G003700 Phvul.001G004100 Phvul.001G004300 Phvul.001G004400 Phvul.001G004500 Phvul.001G004800 Phvul.001G005000 Phvul.001G005500 Phvul.001G005700 Phvul.001G007000 Phvul.001G007200 Phvul.001G007300 Phvul.001G007600 Phvul.001G010200 Phvul.001G011800 Phvul.001G012000 Phvul.001G013100 Phvul.001G013400 Phvul.001G013900 Phvul.001G014000
Phvul.001G015600 Phvul.001G016500 Phvul.001G016700 Phvul.001G017900 Phvul.001G018700 Phvul.001G018800 Phvul.001G019600 Phvul.001G020000 Phvul.001G021100 Phvul.001G021300 Phvul.001G021900 Phvul.001G022100 Phvul.001G022300 Phvul.001G022900 Phvul.001G023300 Phvul.001G024100 Phvul.001G024500 Phvul.001G024900 Phvul.001G025600 Phvul.001G025900 Phvul.001G026000 Phvul.001G026700 Phvul.001G027200 Phvul.001G027400 Phvul.001G028300
Phvul.001G028500 Phvul.001G029200 Phvul.001G029900 Phvul.001G031200 Phvul.001G032000 Phvul.001G033000 Phvul.001G033600 Phvul.001G035100 Phvul.001G035800 Phvul.001G036900 Phvul.001G037200 Phvul.001G037900 Phvul.001G038800 Phvul.001G040700 Phvul.001G041100 Phvul.001G041200 Phvul.001G041700 Phvul.001G042400 Phvul.001G042900 Phvul.001G044800 Phvul.001G045100 Phvul.001G045400 Phvul.001G045500 Phvul.001G045600 Phvul.001G046700
Phvul.001G047100 Phvul.001G047400 Phvul.001G047900 Phvul.001G049600 Phvul.001G050500 Phvul.001G051000 Phvul.001G051100 Phvul.001G051300 Phvul.001G051500 Phvul.001G052100 Phvul.001G052200 Phvul.001G052500 Phvul.001G053100 Phvul.001G053500 Phvul.001G054700 Phvul.001G055100 Phvul.001G055600 Phvul.001G056400 Phvul.001G057600 Phvul.001G057900 Phvul.001G058100 Phvul.001G059100 Phvul.001G059200 Phvul.001G059400 Phvul.001G059900
Phvul.001G060100 Phvul.001G060400 Phvul.001G061100 Phvul.001G061200 Phvul.001G061300 Phvul.001G061600 Phvul.001G062600 Phvul.001G062700 Phvul.001G065100 Phvul.001G067600 Phvul.001G067800 Phvul.001G068000 Phvul.001G069300 Phvul.001G069600 Phvul.001G070500 Phvul.001G070600 Phvul.001G070800 Phvul.001G070900 Phvul.001G071000 Phvul.001G073000 Phvul.001G073400 Phvul.001G076300 Phvul.001G076400 Phvul.001G078500 Phvul.001G079200
Phvul.001G079300 Phvul.001G079800 Phvul.001G080000 Phvul.001G080100 Phvul.001G080600 Phvul.001G080700 Phvul.001G081500 Phvul.001G081700 Phvul.001G082000 Phvul.001G082900 Phvul.001G083500 Phvul.001G084800 Phvul.001G085800 Phvul.001G086200 Phvul.001G086800 Phvul.001G087300 Phvul.001G089200 Phvul.001G089700 Phvul.001G090000 Phvul.001G092200 Phvul.001G092800 Phvul.001G094500 Phvul.001G095100 Phvul.001G095300 Phvul.001G095900
Phvul.001G096400 Phvul.001G097200 Phvul.001G097500 Phvul.001G097800 Phvul.001G098200 Phvul.001G098300 Phvul.001G099100 Phvul.001G099700 Phvul.001G100500 Phvul.001G100900 Phvul.001G101000 Phvul.001G101400 Phvul.001G101500 Phvul.001G102100 Phvul.001G102700 Phvul.001G103000 Phvul.001G103400 Phvul.001G103500 Phvul.001G104000 Phvul.001G104500 Phvul.001G106100 Phvul.001G107600 Phvul.001G108400 Phvul.001G108600 Phvul.001G109500
Phvul.001G110300 Phvul.001G111300 Phvul.001G111400 Phvul.001G112100 Phvul.001G112700 Phvul.001G114500 Phvul.001G114700 Phvul.001G115400 Phvul.001G116600 Phvul.001G116700 Phvul.001G117600 Phvul.001G117800 Phvul.001G119400 Phvul.001G121100 Phvul.001G121400 Phvul.001G123200 Phvul.001G123300 Phvul.001G123600 Phvul.001G123900 Phvul.001G124300 Phvul.001G125200 Phvul.001G126600 Phvul.001G127000 Phvul.001G128300 Phvul.001G128600
Phvul.001G129400 Phvul.001G130100 Phvul.001G130200 Phvul.001G132000 Phvul.001G134000 Phvul.001G134100 Phvul.001G134400 Phvul.001G135300 Phvul.001G136000 Phvul.001G136600 Phvul.001G137300 Phvul.001G138500 Phvul.001G139200 Phvul.001G142000 Phvul.001G142900 Phvul.001G143000 Phvul.001G144000 Phvul.001G144100 Phvul.001G144400 Phvul.001G145800 Phvul.001G146000 Phvul.001G146300 Phvul.001G146700 Phvul.001G146800 Phvul.001G146900
Phvul.001G147000 Phvul.001G148200 Phvul.001G148900 Phvul.001G149600 Phvul.001G150900 Phvul.001G151000 Phvul.001G151500 Phvul.001G151600 Phvul.001G152100 Phvul.001G152900 Phvul.001G154100 Phvul.001G154700 Phvul.001G154800 Phvul.001G156800 Phvul.001G158100 Phvul.001G158200 Phvul.001G158600 Phvul.001G159200 Phvul.001G159600 Phvul.001G159700 Phvul.001G159900 Phvul.001G160100 Phvul.001G160500 Phvul.001G161400 Phvul.001G162400
Phvul.001G162600 Phvul.001G162700 Phvul.001G163200 Phvul.001G164300 Phvul.001G164400 Phvul.001G164700 Phvul.001G164800 Phvul.001G166800 Phvul.001G168100 Phvul.001G171000 Phvul.001G171700 Phvul.001G172100 Phvul.001G172200 Phvul.001G173600 Phvul.001G174000 Phvul.001G174400 Phvul.001G174600 Phvul.001G175300 Phvul.001G175900 Phvul.001G176700 Phvul.001G177900 Phvul.001G179700 Phvul.001G180600 Phvul.001G181200 Phvul.001G181500
Phvul.001G182300 Phvul.001G183200 Phvul.001G184800 Phvul.001G184900 Phvul.001G185400 Phvul.001G185600 Phvul.001G185800 Phvul.001G186000 Phvul.001G187600 Phvul.001G188600 Phvul.001G190200 Phvul.001G190500 Phvul.001G191000 Phvul.001G191100 Phvul.001G192500 Phvul.001G192900 Phvul.001G194900 Phvul.001G195100 Phvul.001G195700 Phvul.001G195800 Phvul.001G195900 Phvul.001G196000 Phvul.001G197500 Phvul.001G197700 Phvul.001G198000
Phvul.001G198200 Phvul.001G200200 Phvul.001G200300 Phvul.001G201100 Phvul.001G201400 Phvul.001G203100 Phvul.001G203500 Phvul.001G204000 Phvul.001G205800 Phvul.001G206000 Phvul.001G208600 Phvul.001G208700 Phvul.001G208800 Phvul.001G208900 Phvul.001G209000 Phvul.001G209600 Phvul.001G210000 Phvul.001G210200 Phvul.001G210500 Phvul.001G211900 Phvul.001G212300 Phvul.001G213300 Phvul.001G216100 Phvul.001G216300 Phvul.001G216900
Phvul.001G217000 Phvul.001G217600 Phvul.001G218100 Phvul.001G218400 Phvul.001G219200 Phvul.001G220000 Phvul.001G221900 Phvul.001G222000 Phvul.001G222100 Phvul.001G223200 Phvul.001G224600 Phvul.001G224700 Phvul.001G224900 Phvul.001G225800 Phvul.001G225900 Phvul.001G226100 Phvul.001G227100 Phvul.001G227200 Phvul.001G228200 Phvul.001G229200 Phvul.001G229500 Phvul.001G229700 Phvul.001G230500 Phvul.001G231300 Phvul.001G231400
Phvul.001G231700 Phvul.001G232700 Phvul.001G233100 Phvul.001G233500 Phvul.001G233700 Phvul.001G234600 Phvul.001G234900 Phvul.001G237200 Phvul.001G237300 Phvul.001G238200 Phvul.001G238400 Phvul.001G239300 Phvul.001G239700 Phvul.001G239800 Phvul.001G240000 Phvul.001G240900 Phvul.001G241000 Phvul.001G241600 Phvul.001G242000 Phvul.001G242200 Phvul.001G242700 Phvul.001G244600 Phvul.001G244700 Phvul.001G245500 Phvul.001G245800
Phvul.001G247800 Phvul.001G248000 Phvul.001G248800 Phvul.001G249000 Phvul.001G251000 Phvul.001G251200 Phvul.001G252200 Phvul.001G253500 Phvul.001G253600 Phvul.001G254100 Phvul.001G254400 Phvul.001G255800 Phvul.001G256100 Phvul.001G257000 Phvul.001G258500 Phvul.001G258700 Phvul.001G260200 Phvul.001G261100 Phvul.001G261300 Phvul.001G263300 Phvul.001G263600 Phvul.001G264400 Phvul.001G264800 Phvul.001G264900 Phvul.001G265100
Phvul.001G265600 Phvul.001G266400 Phvul.001G266600 Phvul.001G268400 Phvul.001G268800 Phvul.001G269100 Phvul.001G269200 Phvul.002G000100 Phvul.002G001700 Phvul.002G002200 Phvul.002G002500 Phvul.002G002700 Phvul.002G004600 Phvul.002G004700 Phvul.002G004900 Phvul.002G005500 Phvul.002G006000 Phvul.002G006300 Phvul.002G006400 Phvul.002G006600 Phvul.002G006800 Phvul.002G006900 Phvul.002G007200 Phvul.002G008500 Phvul.002G009000
Phvul.002G009100 Phvul.002G009400 Phvul.002G010300 Phvul.002G011200 Phvul.002G011600 Phvul.002G011700 Phvul.002G013300 Phvul.002G015600 Phvul.002G016000 Phvul.002G016100 Phvul.002G016200 Phvul.002G016300 Phvul.002G016700 Phvul.002G017000 Phvul.002G017700 Phvul.002G018300 Phvul.002G018500 Phvul.002G019700 Phvul.002G019900 Phvul.002G020200 Phvul.002G020400 Phvul.002G020600 Phvul.002G020700 Phvul.002G021900 Phvul.002G022200
Phvul.002G022900 Phvul.002G023000 Phvul.002G023300 Phvul.002G024800 Phvul.002G025400 Phvul.002G026800 Phvul.002G027700 Phvul.002G028000 Phvul.002G028500 Phvul.002G029600 Phvul.002G029700 Phvul.002G030100 Phvul.002G030200 Phvul.002G031400 Phvul.002G031800 Phvul.002G031900 Phvul.002G033400 Phvul.002G034000 Phvul.002G034100 Phvul.002G035400 Phvul.002G035700 Phvul.002G036100 Phvul.002G036400 Phvul.002G037300 Phvul.002G038000
Phvul.002G038100 Phvul.002G041500 Phvul.002G041800 Phvul.002G041900 Phvul.002G042100 Phvul.002G045000 Phvul.002G045600 Phvul.002G045800 Phvul.002G046100 Phvul.002G046200 Phvul.002G047100 Phvul.002G047200 Phvul.002G048400 Phvul.002G048900 Phvul.002G051700 Phvul.002G052100 Phvul.002G052400 Phvul.002G054000 Phvul.002G054800 Phvul.002G055200 Phvul.002G055600 Phvul.002G056300 Phvul.002G056700 Phvul.002G056900 Phvul.002G059300
Phvul.002G059400 Phvul.002G059800 Phvul.002G060200 Phvul.002G060300 Phvul.002G060500 Phvul.002G061800 Phvul.002G062500 Phvul.002G063400 Phvul.002G064200 Phvul.002G064600 Phvul.002G064700 Phvul.002G065300 Phvul.002G065500 Phvul.002G065600 Phvul.002G066100 Phvul.002G066900 Phvul.002G067200 Phvul.002G069900 Phvul.002G070200 Phvul.002G071300 Phvul.002G071400 Phvul.002G072000 Phvul.002G072300 Phvul.002G072400 Phvul.002G073000
Phvul.002G074000 Phvul.002G074100 Phvul.002G076200 Phvul.002G076900 Phvul.002G077400 Phvul.002G077500 Phvul.002G078700 Phvul.002G079400 Phvul.002G082400 Phvul.002G082800 Phvul.002G084000 Phvul.002G084400 Phvul.002G085900 Phvul.002G086600 Phvul.002G087800 Phvul.002G088600 Phvul.002G089100 Phvul.002G090200 Phvul.002G091600 Phvul.002G092900 Phvul.002G093200 Phvul.002G093500 Phvul.002G094000 Phvul.002G095600 Phvul.002G095800
Phvul.002G096200 Phvul.002G098400 Phvul.002G098900 Phvul.002G099600 Phvul.002G100200 Phvul.002G100500 Phvul.002G101200 Phvul.002G101800 Phvul.002G102500 Phvul.002G103500 Phvul.002G103600 Phvul.002G103800 Phvul.002G104000 Phvul.002G104200 Phvul.002G104700 Phvul.002G105200 Phvul.002G105400 Phvul.002G105700 Phvul.002G107800 Phvul.002G108600 Phvul.002G110500 Phvul.002G111700 Phvul.002G112100 Phvul.002G112200 Phvul.002G112400
Phvul.002G113900 Phvul.002G115300 Phvul.002G116000 Phvul.002G117200 Phvul.002G118000 Phvul.002G118400 Phvul.002G118800 Phvul.002G119400 Phvul.002G119900 Phvul.002G120500 Phvul.002G121800 Phvul.002G122200 Phvul.002G122900 Phvul.002G123700 Phvul.002G123800 Phvul.002G124300 Phvul.002G124500 Phvul.002G125200 Phvul.002G125900 Phvul.002G126200 Phvul.002G127300 Phvul.002G128200 Phvul.002G128300 Phvul.002G129100 Phvul.002G129200
Phvul.002G130400 Phvul.002G131300 Phvul.002G132400 Phvul.002G133200 Phvul.002G133600 Phvul.002G134500 Phvul.002G135300 Phvul.002G135500 Phvul.002G135700 Phvul.002G136200 Phvul.002G136400 Phvul.002G136600 Phvul.002G138400 Phvul.002G138700 Phvul.002G139300 Phvul.002G140400 Phvul.002G140500 Phvul.002G141400 Phvul.002G142000 Phvul.002G142900 Phvul.002G143500 Phvul.002G143700 Phvul.002G144500 Phvul.002G144600 Phvul.002G144800
Phvul.002G145600 Phvul.002G146300 Phvul.002G146900 Phvul.002G147300 Phvul.002G147500 Phvul.002G148300 Phvul.002G149200 Phvul.002G149600 Phvul.002G149800 Phvul.002G149900 Phvul.002G150700 Phvul.002G150800 Phvul.002G151000 Phvul.002G151300 Phvul.002G151600 Phvul.002G152200 Phvul.002G152300 Phvul.002G152600 Phvul.002G153600 Phvul.002G154100 Phvul.002G154400 Phvul.002G155200 Phvul.002G155300 Phvul.002G156600 Phvul.002G157100
Phvul.002G158000 Phvul.002G159100 Phvul.002G160000 Phvul.002G160100 Phvul.002G160500 Phvul.002G160600 Phvul.002G160900 Phvul.002G161000 Phvul.002G161300 Phvul.002G161400 Phvul.002G161600 Phvul.002G162500 Phvul.002G162800 Phvul.002G163600 Phvul.002G163800 Phvul.002G164500 Phvul.002G165300 Phvul.002G165600 Phvul.002G165700 Phvul.002G166200 Phvul.002G166500 Phvul.002G167400 Phvul.002G169400 Phvul.002G170100 Phvul.002G172500
Phvul.002G173900 Phvul.002G174900 Phvul.002G175200 Phvul.002G176100 Phvul.002G176600 Phvul.002G176800 Phvul.002G177600 Phvul.002G178300 Phvul.002G178400 Phvul.002G179600 Phvul.002G179800 Phvul.002G180000 Phvul.002G180200 Phvul.002G180300 Phvul.002G181000 Phvul.002G181500 Phvul.002G182500 Phvul.002G182700 Phvul.002G182800 Phvul.002G182900 Phvul.002G183100 Phvul.002G183300 Phvul.002G183700 Phvul.002G184900 Phvul.002G185600
Phvul.002G186000 Phvul.002G186300 Phvul.002G186900 Phvul.002G187500 Phvul.002G187700 Phvul.002G188000 Phvul.002G188100 Phvul.002G188600 Phvul.002G188700 Phvul.002G189100 Phvul.002G189300 Phvul.002G189700 Phvul.002G190000 Phvul.002G190100 Phvul.002G192000 Phvul.002G193300 Phvul.002G194500 Phvul.002G195700 Phvul.002G196800 Phvul.002G197200 Phvul.002G199200 Phvul.002G199600 Phvul.002G202100 Phvul.002G202400 Phvul.002G203300
Phvul.002G203400 Phvul.002G204800 Phvul.002G205600 Phvul.002G206800 Phvul.002G208400 Phvul.002G208500 Phvul.002G209300 Phvul.002G210300 Phvul.002G211400 Phvul.002G211600 Phvul.002G213200 Phvul.002G213600 Phvul.002G214600 Phvul.002G214800 Phvul.002G215500 Phvul.002G216300 Phvul.002G216500 Phvul.002G217200 Phvul.002G217300 Phvul.002G218200 Phvul.002G218500 Phvul.002G218900 Phvul.002G220200 Phvul.002G220700 Phvul.002G221300
Phvul.002G221500 Phvul.002G222600 Phvul.002G223000 Phvul.002G223100 Phvul.002G223900 Phvul.002G224500 Phvul.002G224900 Phvul.002G225100 Phvul.002G226100 Phvul.002G228000 Phvul.002G228400 Phvul.002G229400 Phvul.002G229800 Phvul.002G230500 Phvul.002G230900 Phvul.002G231300 Phvul.002G231900 Phvul.002G232100 Phvul.002G232300 Phvul.002G234300 Phvul.002G234800 Phvul.002G234900 Phvul.002G235700 Phvul.002G236500 Phvul.002G237200
Phvul.002G237300 Phvul.002G237800 Phvul.002G238100 Phvul.002G238900 Phvul.002G239500 Phvul.002G239600 Phvul.002G241500 Phvul.002G242200 Phvul.002G243200 Phvul.002G243700 Phvul.002G244100 Phvul.002G244400 Phvul.002G247500 Phvul.002G247800 Phvul.002G247900 Phvul.002G248100 Phvul.002G248500 Phvul.002G248700 Phvul.002G249400 Phvul.002G250400 Phvul.002G251200 Phvul.002G251400 Phvul.002G252000 Phvul.002G252200 Phvul.002G252300
Phvul.002G252700 Phvul.002G252900 Phvul.002G253500 Phvul.002G254100 Phvul.002G254200 Phvul.002G255400 Phvul.002G256500 Phvul.002G258700 Phvul.002G259500 Phvul.002G259800 Phvul.002G260500 Phvul.002G261600 Phvul.002G261900 Phvul.002G262900 Phvul.002G263100 Phvul.002G263600 Phvul.002G264200 Phvul.002G266300 Phvul.002G266400 Phvul.002G266600 Phvul.002G267000 Phvul.002G268700 Phvul.002G268900 Phvul.002G269200 Phvul.002G269600
Phvul.002G270100 Phvul.002G270400 Phvul.002G271000 Phvul.002G271800 Phvul.002G271900 Phvul.002G272700 Phvul.002G273700 Phvul.002G273800 Phvul.002G274500 Phvul.002G274900 Phvul.002G275300 Phvul.002G275600 Phvul.002G276100 Phvul.002G276500 Phvul.002G277200 Phvul.002G278000 Phvul.002G278100 Phvul.002G278200 Phvul.002G278600 Phvul.002G279000 Phvul.002G280900 Phvul.002G281300 Phvul.002G281700 Phvul.002G282200 Phvul.002G282400
Phvul.002G283200 Phvul.002G283500 Phvul.002G284900 Phvul.002G285400 Phvul.002G286400 Phvul.002G286800 Phvul.002G286900 Phvul.002G290700 Phvul.002G290900 Phvul.002G291600 Phvul.002G291900 Phvul.002G292100 Phvul.002G292600 Phvul.002G293700 Phvul.002G294600 Phvul.002G294900 Phvul.002G295700 Phvul.002G297800 Phvul.002G299200 Phvul.002G299600 Phvul.002G300000 Phvul.002G300200 Phvul.002G300300 Phvul.002G300400 Phvul.002G301500
Phvul.002G301700 Phvul.002G303400 Phvul.002G303700 Phvul.002G306000 Phvul.002G306500 Phvul.002G307000 Phvul.002G307100 Phvul.002G307600 Phvul.002G308800 Phvul.002G310300 Phvul.002G310700 Phvul.002G310800 Phvul.002G310900 Phvul.002G311600 Phvul.002G312800 Phvul.002G313000 Phvul.002G313300 Phvul.002G313900 Phvul.002G315500 Phvul.002G315700 Phvul.002G316300 Phvul.002G316600 Phvul.002G316700 Phvul.002G317800 Phvul.002G318000
Phvul.002G318100 Phvul.002G319600 Phvul.002G319900 Phvul.002G320000 Phvul.002G321500 Phvul.002G321600 Phvul.002G322100 Phvul.002G322400 Phvul.002G322800 Phvul.002G323000 Phvul.002G323200 Phvul.002G323500 Phvul.002G324700 Phvul.002G325400 Phvul.002G327100 Phvul.002G327900 Phvul.002G328500 Phvul.002G329400 Phvul.002G330300 Phvul.002G331600 Phvul.002G331800 Phvul.002G332300 Phvul.002G333000 Phvul.002G333100 Phvul.002G333200
Phvul.002G333300 Phvul.002G333400 Phvul.003G003400 Phvul.003G003800 Phvul.003G004500 Phvul.003G004700 Phvul.003G005100 Phvul.003G005200 Phvul.003G005300 Phvul.003G005400 Phvul.003G005500 Phvul.003G005800 Phvul.003G006700 Phvul.003G006900 Phvul.003G007100 Phvul.003G008000 Phvul.003G009000 Phvul.003G009100 Phvul.003G009300 Phvul.003G009600 Phvul.003G009800 Phvul.003G010300 Phvul.003G010700 Phvul.003G010800 Phvul.003G011300
Phvul.003G012200 Phvul.003G012300 Phvul.003G012900 Phvul.003G013800 Phvul.003G014100 Phvul.003G014400 Phvul.003G014700 Phvul.003G015200 Phvul.003G015400 Phvul.003G015500 Phvul.003G015600 Phvul.003G017000 Phvul.003G017100 Phvul.003G017200 Phvul.003G017300 Phvul.003G017500 Phvul.003G018700 Phvul.003G019800 Phvul.003G020300 Phvul.003G021400 Phvul.003G021800 Phvul.003G021900 Phvul.003G022100 Phvul.003G022500 Phvul.003G023000
Phvul.003G023100 Phvul.003G025300 Phvul.003G026100 Phvul.003G027400 Phvul.003G029500 Phvul.003G029700 Phvul.003G029800 Phvul.003G030100 Phvul.003G030500 Phvul.003G031500 Phvul.003G031900 Phvul.003G032500 Phvul.003G032800 Phvul.003G034700 Phvul.003G034800 Phvul.003G035200 Phvul.003G036300 Phvul.003G037700 Phvul.003G038300 Phvul.003G039200 Phvul.003G039600 Phvul.003G041300 Phvul.003G042000 Phvul.003G042100 Phvul.003G042200
Phvul.003G042300 Phvul.003G044000 Phvul.003G045600 Phvul.003G045700 Phvul.003G045800 Phvul.003G045900 Phvul.003G046000 Phvul.003G046700 Phvul.003G047400 Phvul.003G047500 Phvul.003G048100 Phvul.003G048200 Phvul.003G050500 Phvul.003G051300 Phvul.003G052700 Phvul.003G053000 Phvul.003G054500 Phvul.003G055200 Phvul.003G055300 Phvul.003G055400 Phvul.003G056100 Phvul.003G056500 Phvul.003G056800 Phvul.003G057500 Phvul.003G058300
Phvul.003G058700 Phvul.003G059400 Phvul.003G059500 Phvul.003G060500 Phvul.003G060600 Phvul.003G061600 Phvul.003G061900 Phvul.003G062300 Phvul.003G062600 Phvul.003G063000 Phvul.003G063800 Phvul.003G064200 Phvul.003G064400 Phvul.003G064600 Phvul.003G066800 Phvul.003G067300 Phvul.003G067800 Phvul.003G068800 Phvul.003G070300 Phvul.003G071400 Phvul.003G071800 Phvul.003G073400 Phvul.003G074600 Phvul.003G074700 Phvul.003G075400
Phvul.003G075500 Phvul.003G075700 Phvul.003G077100 Phvul.003G077800 Phvul.003G078400 Phvul.003G078600 Phvul.003G079800 Phvul.003G079900 Phvul.003G080100 Phvul.003G080300 Phvul.003G081800 Phvul.003G082900 Phvul.003G083100 Phvul.003G083500 Phvul.003G083700 Phvul.003G083900 Phvul.003G084200 Phvul.003G084300 Phvul.003G085300 Phvul.003G086000 Phvul.003G086400 Phvul.003G087100 Phvul.003G087800 Phvul.003G088000 Phvul.003G088100
Phvul.003G088200 Phvul.003G088800 Phvul.003G089100 Phvul.003G089300 Phvul.003G089600 Phvul.003G090700 Phvul.003G091000 Phvul.003G091200 Phvul.003G091500 Phvul.003G091900 Phvul.003G092400 Phvul.003G093100 Phvul.003G093800 Phvul.003G093900 Phvul.003G094000 Phvul.003G095000 Phvul.003G095300 Phvul.003G095900 Phvul.003G096300 Phvul.003G096600 Phvul.003G096800 Phvul.003G097800 Phvul.003G098200 Phvul.003G098900 Phvul.003G099900
Phvul.003G100400 Phvul.003G100500 Phvul.003G100600 Phvul.003G100700 Phvul.003G102600 Phvul.003G103100 Phvul.003G104100 Phvul.003G104400 Phvul.003G104700 Phvul.003G105500 Phvul.003G106800 Phvul.003G107500 Phvul.003G107600 Phvul.003G110400 Phvul.003G111500 Phvul.003G111900 Phvul.003G112100 Phvul.003G112500 Phvul.003G112800 Phvul.003G112900 Phvul.003G113100 Phvul.003G113700 Phvul.003G114200 Phvul.003G114900 Phvul.003G115200
Phvul.003G116100 Phvul.003G116300 Phvul.003G119300 Phvul.003G119500 Phvul.003G119800 Phvul.003G120300 Phvul.003G120800 Phvul.003G120900 Phvul.003G121000 Phvul.003G121100 Phvul.003G121700 Phvul.003G122200 Phvul.003G122500 Phvul.003G123400 Phvul.003G124100 Phvul.003G124400 Phvul.003G124500 Phvul.003G124600 Phvul.003G126000 Phvul.003G126200 Phvul.003G127100 Phvul.003G127800 Phvul.003G128500 Phvul.003G128900 Phvul.003G129300
Phvul.003G129600 Phvul.003G129800 Phvul.003G130200 Phvul.003G130700 Phvul.003G132400 Phvul.003G132800 Phvul.003G133200 Phvul.003G134300 Phvul.003G134800 Phvul.003G135100 Phvul.003G135500 Phvul.003G136000 Phvul.003G136300 Phvul.003G136400 Phvul.003G136500 Phvul.003G137200 Phvul.003G137400 Phvul.003G137800 Phvul.003G138300 Phvul.003G138500 Phvul.003G139800 Phvul.003G141200 Phvul.003G141700 Phvul.003G142200 Phvul.003G142400
Phvul.003G143000 Phvul.003G144200 Phvul.003G145000 Phvul.003G145500 Phvul.003G145700 Phvul.003G146500 Phvul.003G146700 Phvul.003G147400 Phvul.003G148500 Phvul.003G149200 Phvul.003G152500 Phvul.003G152600 Phvul.003G153300 Phvul.003G154000 Phvul.003G155100 Phvul.003G155300 Phvul.003G155700 Phvul.003G155800 Phvul.003G156000 Phvul.003G156600 Phvul.003G159000 Phvul.003G160400 Phvul.003G161300 Phvul.003G161800 Phvul.003G161900
Phvul.003G162000 Phvul.003G162300 Phvul.003G163600 Phvul.003G163700 Phvul.003G164600 Phvul.003G165100 Phvul.003G165400 Phvul.003G165700 Phvul.003G166800 Phvul.003G167300 Phvul.003G167800 Phvul.003G169500 Phvul.003G170400 Phvul.003G170500 Phvul.003G170900 Phvul.003G171100 Phvul.003G171300 Phvul.003G171400 Phvul.003G171500 Phvul.003G172400 Phvul.003G172600 Phvul.003G172700 Phvul.003G172900 Phvul.003G173600 Phvul.003G174300
Phvul.003G174700 Phvul.003G175500 Phvul.003G175600 Phvul.003G176200 Phvul.003G176600 Phvul.003G177000 Phvul.003G177300 Phvul.003G178000 Phvul.003G178800 Phvul.003G179600 Phvul.003G179900 Phvul.003G180200 Phvul.003G181200 Phvul.003G181400 Phvul.003G182900 Phvul.003G184500 Phvul.003G184900 Phvul.003G185500 Phvul.003G185800 Phvul.003G186100 Phvul.003G186700 Phvul.003G187600 Phvul.003G187800 Phvul.003G187900 Phvul.003G188000
Phvul.003G188400 Phvul.003G189000 Phvul.003G189200 Phvul.003G189900 Phvul.003G190300 Phvul.003G191100 Phvul.003G191400 Phvul.003G193700 Phvul.003G193800 Phvul.003G194700 Phvul.003G194800 Phvul.003G195100 Phvul.003G196300 Phvul.003G196500 Phvul.003G196600 Phvul.003G196900 Phvul.003G197100 Phvul.003G198300 Phvul.003G199400 Phvul.003G199900 Phvul.003G200400 Phvul.003G200600 Phvul.003G201800 Phvul.003G203200 Phvul.003G203800
Phvul.003G204100 Phvul.003G204400 Phvul.003G205600 Phvul.003G206900 Phvul.003G207100 Phvul.003G207400 Phvul.003G207500 Phvul.003G207600 Phvul.003G208600 Phvul.003G209100 Phvul.003G209200 Phvul.003G209400 Phvul.003G210000 Phvul.003G210600 Phvul.003G211000 Phvul.003G212000 Phvul.003G212400 Phvul.003G212500 Phvul.003G212900 Phvul.003G213700 Phvul.003G214500 Phvul.003G214900 Phvul.003G216800 Phvul.003G218200 Phvul.003G218300
Phvul.003G219400 Phvul.003G219600 Phvul.003G220500 Phvul.003G220900 Phvul.003G222700 Phvul.003G223000 Phvul.003G225000 Phvul.003G225200 Phvul.003G227200 Phvul.003G227400 Phvul.003G227600 Phvul.003G229700 Phvul.003G230100 Phvul.003G232000 Phvul.003G232300 Phvul.003G232600 Phvul.003G233800 Phvul.003G234200 Phvul.003G235000 Phvul.003G235600 Phvul.003G235800 Phvul.003G236500 Phvul.003G236600 Phvul.003G237000 Phvul.003G237200
Phvul.003G237300 Phvul.003G238500 Phvul.003G238600 Phvul.003G238700 Phvul.003G239000 Phvul.003G239300 Phvul.003G240200 Phvul.003G241400 Phvul.003G241500 Phvul.003G241600 Phvul.003G241800 Phvul.003G241900 Phvul.003G243500 Phvul.003G243900 Phvul.003G244700 Phvul.003G244800 Phvul.003G245200 Phvul.003G247000 Phvul.003G248800 Phvul.003G248900 Phvul.003G249500 Phvul.003G250200 Phvul.003G251100 Phvul.003G251200 Phvul.003G252800
